L-cysteine biosynthesis in Litorilituus lipolyticus

Class: Amino-acid biosynthesis. Proteins placed by automatic annotation (unreviewed entries).

Sub-pathway: L-cysteine from L-serine
Step 2 of 2: cysteine synthase (EC 2.5.1.47). Genes: cysK (EPA86_06585, A0A502KXD7)
  O-acetyl-L-serine + hydrogen sulfide = L-cysteine + acetate [RHEA:14829]
